Organism: Kingella oralis ATCC 51147
Category: Metabolite Pathway / Metabolic
Propagated by homology from SMP0001040

Summary
Fatty acid oxidation is also known as beta-oxidation. Fatty acids are an important energy source because they are anhydrous and can be reduced. Fatty acids are good sources of energy as they yield more energy than carbohydrates. The fatty acid oxidation pathway degrades fatty acids into acetyl-CoA under anaerobic and aerobic conditions. Enzymes of this pathway can process short and long chain fatty acids. The first step in the pathway is the conversion of acyl-CoA to enoyl-CoA. The pathway continues in a cycle, each turn removing two carbon atoms from the input acyl-CoA to produce acetyl-CoA. Each turn also produces NADH.

Reactions among these elements
1. Stearoyl-CoA + Hydrogen Ion + an oxidized electron-transfer flavoprotein  => Reduced electron-transfer flavoprotein + (2E)-Octadecenoyl-CoA

Proteins
Long-chain-fatty-acid--CoA ligase; Dihydroorotate dehydrogenase (quinone)

Genes in the diagram
GCWU000324_02634, GCWU000324_01194, GCWU000324_02532, pyrD

Compounds and other labels in the diagram
(2E)-Octadecenoyl-CoA; 3-hydroxyoctadecanoyl-CoA; 3-Oxooctadecanoyl-CoA; Acetyl-CoA; Adenosine monophosphate; Adenosine triphosphate; an oxidized electron-transfer flavoprotein ; Coenzyme A; Fatty acid; Hydrogen Ion; NAD; NADH; Protein; Reduced electron-transfer flavoprotein; Stearic acid; Stearoyl-CoA; Water

Pathway: Fatty Acid Oxidation (Steareate) (SMP0376474)